Regulon: Tp57577_TGAC_v2_gene27903 targets
Species: Trifolium pratense
Database: PlantRegMap
Method: promoter motif matches that lie in conserved elements or pass the FunTFBS conservation filter

Targets with a functional binding site (FunTFBS) (18):
Tp57577_TGAC_v2_gene12139, Tp57577_TGAC_v2_gene12411, Tp57577_TGAC_v2_gene13899, Tp57577_TGAC_v2_gene13988, Tp57577_TGAC_v2_gene16169, Tp57577_TGAC_v2_gene16659, Tp57577_TGAC_v2_gene20736, Tp57577_TGAC_v2_gene21162, Tp57577_TGAC_v2_gene2394, Tp57577_TGAC_v2_gene25540, Tp57577_TGAC_v2_gene27126, Tp57577_TGAC_v2_gene27737, Tp57577_TGAC_v2_gene28163, Tp57577_TGAC_v2_gene32451, Tp57577_TGAC_v2_gene33356, Tp57577_TGAC_v2_gene33971, Tp57577_TGAC_v2_gene4715, Tp57577_TGAC_v2_gene5936

Targets with a motif in a conserved element (147):
Tp57577_TGAC_v2_gene36677, Tp57577_TGAC_v2_gene19520, Tp57577_TGAC_v2_gene13666, Tp57577_TGAC_v2_gene35529, Tp57577_TGAC_v2_gene29864, Tp57577_TGAC_v2_gene6034, Tp57577_TGAC_v2_gene1305, Tp57577_TGAC_v2_gene5072, Tp57577_TGAC_v2_gene32452, Tp57577_TGAC_v2_gene8106, Tp57577_TGAC_v2_gene37623, Tp57577_TGAC_v2_gene129, Tp57577_TGAC_v2_gene24797, Tp57577_TGAC_v2_gene4696, Tp57577_TGAC_v2_gene20028, Tp57577_TGAC_v2_gene37298, Tp57577_TGAC_v2_gene17574, Tp57577_TGAC_v2_gene28677, Tp57577_TGAC_v2_gene18170, Tp57577_TGAC_v2_gene24129, Tp57577_TGAC_v2_gene16116, Tp57577_TGAC_v2_gene1690, Tp57577_TGAC_v2_gene34225, Tp57577_TGAC_v2_gene7954, Tp57577_TGAC_v2_gene25005,
Tp57577_TGAC_v2_gene13626, Tp57577_TGAC_v2_gene36943, Tp57577_TGAC_v2_gene36916, Tp57577_TGAC_v2_gene6927, Tp57577_TGAC_v2_gene5421, Tp57577_TGAC_v2_gene39193, Tp57577_TGAC_v2_gene12794, Tp57577_TGAC_v2_gene12066, Tp57577_TGAC_v2_gene36570, Tp57577_TGAC_v2_gene19175, Tp57577_TGAC_v2_gene37567, Tp57577_TGAC_v2_gene1351, Tp57577_TGAC_v2_gene39717, Tp57577_TGAC_v2_gene11363, Tp57577_TGAC_v2_gene1775, Tp57577_TGAC_v2_gene11905, Tp57577_TGAC_v2_gene14144, Tp57577_TGAC_v2_gene9529, Tp57577_TGAC_v2_gene37322, Tp57577_TGAC_v2_gene14951, Tp57577_TGAC_v2_gene4212, Tp57577_TGAC_v2_gene25094, Tp57577_TGAC_v2_gene32495, Tp57577_TGAC_v2_gene2325, Tp57577_TGAC_v2_gene17848,
Tp57577_TGAC_v2_gene14942, Tp57577_TGAC_v2_gene12831, Tp57577_TGAC_v2_gene6369, Tp57577_TGAC_v2_gene33051, Tp57577_TGAC_v2_gene9949, Tp57577_TGAC_v2_gene32299, Tp57577_TGAC_v2_gene5375, Tp57577_TGAC_v2_gene27914, Tp57577_TGAC_v2_gene31042, Tp57577_TGAC_v2_gene2091, Tp57577_TGAC_v2_gene30723, Tp57577_TGAC_v2_gene23797, Tp57577_TGAC_v2_gene3697, Tp57577_TGAC_v2_gene37584, Tp57577_TGAC_v2_gene10768, Tp57577_TGAC_v2_gene30314, Tp57577_TGAC_v2_gene31196, Tp57577_TGAC_v2_gene38498, Tp57577_TGAC_v2_gene15535, Tp57577_TGAC_v2_gene16703, Tp57577_TGAC_v2_gene25016, Tp57577_TGAC_v2_gene30693, Tp57577_TGAC_v2_gene38025, Tp57577_TGAC_v2_gene20948, Tp57577_TGAC_v2_gene38637,
Tp57577_TGAC_v2_gene19345, Tp57577_TGAC_v2_gene21149, Tp57577_TGAC_v2_gene8706, Tp57577_TGAC_v2_gene39247, Tp57577_TGAC_v2_gene4184, Tp57577_TGAC_v2_gene19471, Tp57577_TGAC_v2_gene23801, Tp57577_TGAC_v2_gene23344, Tp57577_TGAC_v2_gene8909, Tp57577_TGAC_v2_gene6603, Tp57577_TGAC_v2_gene40349, Tp57577_TGAC_v2_gene30516, Tp57577_TGAC_v2_gene19543, Tp57577_TGAC_v2_gene1529, Tp57577_TGAC_v2_gene36963, Tp57577_TGAC_v2_gene3437, Tp57577_TGAC_v2_gene37252, Tp57577_TGAC_v2_gene5847, Tp57577_TGAC_v2_gene37805, Tp57577_TGAC_v2_gene20751, Tp57577_TGAC_v2_gene33504, Tp57577_TGAC_v2_gene22861, Tp57577_TGAC_v2_gene18163, Tp57577_TGAC_v2_gene8752, Tp57577_TGAC_v2_gene35218,
Tp57577_TGAC_v2_gene10462, Tp57577_TGAC_v2_gene13455, Tp57577_TGAC_v2_gene22884, Tp57577_TGAC_v2_gene36617, Tp57577_TGAC_v2_gene4678, Tp57577_TGAC_v2_gene31783, Tp57577_TGAC_v2_gene14765, Tp57577_TGAC_v2_gene25859, Tp57577_TGAC_v2_gene668, Tp57577_TGAC_v2_gene20239, Tp57577_TGAC_v2_gene30376, Tp57577_TGAC_v2_gene12479, Tp57577_TGAC_v2_gene23848, Tp57577_TGAC_v2_gene26977, Tp57577_TGAC_v2_gene15559, Tp57577_TGAC_v2_gene19831, Tp57577_TGAC_v2_gene10742, Tp57577_TGAC_v2_gene16753, Tp57577_TGAC_v2_gene4873, Tp57577_TGAC_v2_gene18777, Tp57577_TGAC_v2_gene12590, Tp57577_TGAC_v2_gene9881, Tp57577_TGAC_v2_gene11359, Tp57577_TGAC_v2_gene6977, Tp57577_TGAC_v2_gene32936,
Tp57577_TGAC_v2_gene9981, Tp57577_TGAC_v2_gene18030, Tp57577_TGAC_v2_gene10502, Tp57577_TGAC_v2_gene12848, Tp57577_TGAC_v2_gene19044, Tp57577_TGAC_v2_gene8225, Tp57577_TGAC_v2_gene1219, Tp57577_TGAC_v2_gene30207, Tp57577_TGAC_v2_gene9287, Tp57577_TGAC_v2_gene17565, Tp57577_TGAC_v2_gene12810, Tp57577_TGAC_v2_gene9199, Tp57577_TGAC_v2_gene7917, Tp57577_TGAC_v2_gene31432, Tp57577_TGAC_v2_gene1474, Tp57577_TGAC_v2_gene24432, Tp57577_TGAC_v2_gene9347, Tp57577_TGAC_v2_gene11272, Tp57577_TGAC_v2_gene22822, Tp57577_TGAC_v2_gene1643, Tp57577_TGAC_v2_gene34238, Tp57577_TGAC_v2_gene26514
